Biosynthesis of ansamycins in Cryptococcus neoformans var. neoformans serotype D (strain B-3501A)
Subsystem of Path2Models BMID000000141997, a genome-scale metabolic model of Cryptococcus neoformans var. neoformans serotype D (strain B-3501A). It holds 1 reaction and 3 genes.
The model assigns no subsystems; reactions are grouped by the KEGG pathway of their KEGG reaction, so a group may be only a fragment of its pathway. Arrows are two-way because the pipeline did not curate directions.

reaction | equation | compartment | EC | gene rule | PMID
MNXR60191_i: sedoheptulose-7-phosphate:D-glyceraldehyde-3-phosphate glycolaldehydetransferase | sedoheptulose 7-phosphate(2-) + 1-deoxy-1-imino-D-erythrose 4-phosphate ⇌ 3-amino-3-deoxy-D-fructose 6-phosphate + D-ribose 5-phosphate | intracellular | 2.2.1.-, 2.2.1.1 | CNBD5360 or CNBE0050 or CNBM1610 | -

Genes: CNBD5360, CNBE0050, CNBM1610